Fatty acid biosynthesis in Spongiactinospora gelatinilytica

Class: Lipid metabolism. Proteins placed by automatic annotation (unreviewed entries).

Member: beta-ketoacyl-[acyl-carrier-protein] synthase III (EC 2.3.1.180). Genes: fabH (C1I98_13975, A0A2W2HA22)
  malonyl-[ACP] + acetyl-CoA + H(+) = 3-oxobutanoyl-[ACP] + CO2 + CoA [RHEA:12080]
Member: beta-ketoacyl-[acyl-carrier-protein] synthase I (EC 2.3.1.41); beta-ketoacyl-[acyl-carrier-protein] synthase II (EC 2.3.1.179). Genes: fabF (C1I98_13985, A0A2W2GGP3)
  a fatty acyl-[ACP] + malonyl-[ACP] + H(+) = a 3-oxoacyl-[ACP] + holo-[ACP] + CO2 [RHEA:22836]
  (9Z)-hexadecenoyl-[ACP] + malonyl-[ACP] + H(+) = 3-oxo-(11Z)-octadecenoyl-[ACP] + holo-[ACP] + CO2 [RHEA:55040]
Other members. Genes: accB (C1I98_28230, A0A2W2G103), acpP (C1I98_13980, A0A2W2GER4), C1I98_08815 (A0A2W2GSE5)
